Organism: Antarcticibacterium flavum JB01H24, genome GCF_006159205.1 (Bacteroidota); 2 of 6 orthologous groups of one pathway present.

- PckA, Phosphoenolpyruvate carboxykinase, ATP-dependent (COG1866; EC 4.1.1.49): FHG64_RS11235 (WP_139066491.1, 532 aa)
- Fbp, Fructose-1,6-bisphosphatase (COG0158; EC 3.1.3.11): FHG64_RS08065 (WP_139065919.1, 336 aa)
Not found in this genome: PpsA (COG0574), PckG (COG1274), FbpC (COG3855), SuhB (COG0483)

Pathway or system: Gluconeogenesis.
